Trehalose biosynthesis in Psychroserpens burtonensis

Class: Glycan biosynthesis. Proteins placed by automatic annotation (unreviewed entries).

Member: alpha,alpha-trehalose-phosphate synthase (UDP-forming) (EC 2.4.1.15). Genes: ES692_02035 (A0A5C7BE70)
  D-glucose 6-phosphate + UDP-alpha-D-glucose = alpha,alpha-trehalose 6-phosphate + UDP + H(+) [RHEA:18889]
